# beta-Alanine metabolism - Glaesserella parasuis SH0165
KEGG pathway hap00410
Organism: Glaesserella parasuis SH0165 (Prokaryotes > Bacteria > other Gammaproteobacteria > Glaesserella)
Genes are placed on KEGG's reference pathway by orthology. The organism may not use every step.
Class: Metabolism > Metabolism of other amino acids

[Reactions]
* Propenoyl-CoA <=> 3-Hydroxypropionyl-CoA. 3-Hydroxypropionyl-CoA <=> Propenoyl-CoA + H2O (R03045, EC 4.2.1.17). Catalysed by 3-hydroxyacyl-CoA dehydrogenase / enoyl-CoA hydratase / 3-hydroxybutyryl-CoA epimerase: fadJ (HAPS_0676).
* 3-Oxopropanoate => Acetyl-CoA. 3-Oxopropanoate + CoA + NAD+ <=> Acetyl-CoA + CO2 + NADH + H+ (R00705, EC 1.2.1.18, 1.2.1.27). Catalysed by malonate-semialdehyde dehydrogenase (acetylating) / methylmalonate-semialdehyde dehydrogenase: HAPS_1541.
* 3-Oxopropanoate => Acetyl-CoA. 3-Oxopropanoate + CoA + NADP+ <=> Acetyl-CoA + CO2 + NADPH + H+ (R00706, EC 1.2.1.18). Catalysed by malonate-semialdehyde dehydrogenase (acetylating) / methylmalonate-semialdehyde dehydrogenase: HAPS_1541.
